Protoporphyrin-IX biosynthesis in Giesbergeria anulus

Class: Porphyrin-containing compound metabolism. Proteins placed by automatic annotation (unreviewed entries).

Sub-pathway: 5-aminolevulinate from L-glutamyl-tRNA(Glu)
Step 1 of 2: glutamyl-tRNA reductase (EC 1.2.1.70). Genes: hemA (SAMN02982919_03014, A0A1H9S231)
  (S)-4-amino-5-oxopentanoate + tRNA(Glu) + NADP(+) = L-glutamyl-tRNA(Glu) + NADPH + H(+) [RHEA:12344]
Step 2 of 2: glutamate-1-semialdehyde 2,1-aminomutase (EC 5.4.3.8). Genes: hemL (SAMN02982919_01397, A0A1H9JZD9)
  (S)-4-amino-5-oxopentanoate = 5-aminolevulinate [RHEA:14265]

Sub-pathway: coproporphyrinogen-III from 5-aminolevulinate
Step 1 of 4: porphobilinogen synthase (EC 4.2.1.24). Genes: SAMN02982919_02585 (A0A1H9Q813)
  2 5-aminolevulinate = porphobilinogen + 2 H2O + H(+) [RHEA:24064]
Step 2 of 4: hydroxymethylbilane synthase (EC 2.5.1.61). Genes: hemC (SAMN02982919_00616, A0A1H9FQM5)
  4 porphobilinogen + H2O = hydroxymethylbilane + 4 NH4(+) [RHEA:13185]
Step 3 of 4: uroporphyrinogen-III synthase (EC 4.2.1.75). Genes: SAMN02982919_00617 (A0A1H9FQR3)
  hydroxymethylbilane = uroporphyrinogen III + H2O [RHEA:18965]
Step 4 of 4: uroporphyrinogen decarboxylase (EC 4.1.1.37). Genes: hemE (SAMN02982919_01831, A0A1H9LQP6)
  uroporphyrinogen III + 4 H(+) = coproporphyrinogen III + 4 CO2 [RHEA:19865]

Sub-pathway: protoporphyrinogen-IX from coproporphyrinogen-III (AdoMet route)
Step 1 of 1: coproporphyrinogen dehydrogenase (EC 1.3.98.3). Genes: SAMN02982919_00041 (A0A1H9DHL1)
  coproporphyrinogen III + 2 S-adenosyl-L-methionine = protoporphyrinogen IX + 2 5'-deoxyadenosine + 2 L-methionine + 2 CO2 [RHEA:15425]

Sub-pathway: protoporphyrinogen-IX from coproporphyrinogen-III (O2 route)
Step 1 of 1: coproporphyrinogen oxidase (EC 1.3.3.3). Genes: hemF (SAMN02982919_02388, A0A1H9P7U6)
  coproporphyrinogen III + O2 + 2 H(+) = protoporphyrinogen IX + 2 CO2 + 2 H2O [RHEA:18257]

Sub-pathway: protoporphyrin-IX from protoporphyrinogen-IX
Step 1 of 1. Genes: SAMN02982919_02584 (A0A1H9Q834)
  protoporphyrinogen IX + 3 A = protoporphyrin IX + 3 AH2 [RHEA:62000]
